Protein processing in endoplasmic reticulum - Puccinia graminis
KEGG pathway pgr04141
Organism: Puccinia graminis (Eukaryotes > Fungi > Basidiomycetes > Pucciniomycetes)
Genes are placed on KEGG's reference pathway by orthology. The organism may not use every step.
Class: Genetic Information Processing > Folding, sorting and degradation

[Interactions and regulation (reference wiring, genes placed by orthology)]
PGTG_01365 [SEC13]/PGTG_07869 [SEC31] binds PGTG_02150 [SEC23]/PGTG_14995 [SEC24]/PGTG_22368 [SEC24] and PGTG_01420 [SAR1].
PGTG_14839 [PREB] activates PGTG_01420 [SAR1].
PGTG_09233 [ERO1LB] activates PGTG_04854 [PDIA1] group (PGTG_04854 [PDIA1], PGTG_03850 [PDIA6], PGTG_04059 [PDIA6], PGTG_08757 [EPS1], PGTG_08764 [EPS1]).
PGTG_04796 [BCAP31] binds PGTG_09138 [SEC61A]/PGTG_21606 [SEC61B]/PGTG_07920 [SEC61G].
PGTG_09896 [UBXN1_4]/PGTG_14848 [NSFL1C] binds PGTG_12706 [VCP].
PGTG_03789 [NPLOC4]/PGTG_08009 [NPLOC4] binds PGTG_12706 [VCP] and PGTG_13143 [UFD1].

[Genes]
PGTG_09138: protein transporter SEC61 subunit alpha [K10956]
PGTG_21606: hypothetical protein [K09481]
PGTG_07920: protein transporter Sec61 subunit gamma [K07342]
PGTG_15006: hypothetical protein [K12275]
PGTG_05701: hypothetical protein [K09540]
PGTG_17129: hypothetical protein [K12666]
PGTG_20330: hypothetical protein [K12666]
PGTG_15022: hypothetical protein [K12667]
PGTG_09898: hypothetical protein [K12668]
PGTG_01612: hypothetical protein [K12669]
PGTG_00166: hypothetical protein [K12670]
PGTG_03848: dolichyl-diphosphooligosaccharide-protein glycosyltransferase [K07151; EC 2.4.99.18]
PGTG_01626: hypothetical protein [K01228; EC 3.2.1.106]
PGTG_04815: hypothetical protein [K09486]
PGTG_05610: glucose-regulated protein [K09490; EC 5.6.1.10]
PGTG_22587: hypothetical protein [K09490; EC 5.6.1.10]
PGTG_20008: hypothetical protein [K09521]
PGTG_05567: hypothetical protein [K09523]
PGTG_01224: hypothetical protein [K14002]
PGTG_13336: hypothetical protein [K05546; EC 3.2.1.207]
PGTG_06261: calnexin [K08054]
PGTG_03556: hypothetical protein [K01230; EC 3.2.1.113]
PGTG_09376: hypothetical protein [K01230; EC 3.2.1.113]
PGTG_09507: hypothetical protein [K01230; EC 3.2.1.113]
PGTG_11419: hypothetical protein [K01230; EC 3.2.1.113]
PGTG_11420: hypothetical protein [K01230; EC 3.2.1.113]
PGTG_20955: hypothetical protein [K01230; EC 3.2.1.113]
PGTG_21538: hypothetical protein [K01230; EC 3.2.1.113]
PGTG_14908: hypothetical protein [K23741; EC 3.2.1.209]
PGTG_12132: hypothetical protein [K10082]
PGTG_14839: hypothetical protein [K14003]
PGTG_01420: small COPII coat GTPase [K07953; EC 3.6.5.-]
PGTG_01365: hypothetical protein [K14004]
PGTG_07869: hypothetical protein [K14005]
PGTG_02150: protein transporter SEC23 [K14006]
PGTG_14995: hypothetical protein [K14007]
PGTG_22368: hypothetical protein [K14007]
PGTG_16708: hypothetical protein [K11718; EC 2.4.1.-]
PGTG_18266: hypothetical protein [K10084]
PGTG_22598: hypothetical protein [K10084]
PGTG_04854: hypothetical protein [K09580; EC 5.3.4.1]
PGTG_03850: hypothetical protein [K09584; EC 5.3.4.1]
PGTG_04059: hypothetical protein [K09584; EC 5.3.4.1]
PGTG_08757: hypothetical protein [K13996; EC 5.3.4.1]
PGTG_08764: hypothetical protein [K13996; EC 5.3.4.1]
PGTG_09233: hypothetical protein [K10976; EC 1.8.4.-]
PGTG_07996: hypothetical protein [K10088]
PGTG_04796: hypothetical protein [K14009]
PGTG_10476: hypothetical protein [K13989]
PGTG_14888: hypothetical protein [K13989]
PGTG_09896: hypothetical protein [K24348]
PGTG_14848: hypothetical protein [K14012]
PGTG_12706: cell division cycle protein 48 [K13525]
PGTG_03789: hypothetical protein [K14015]
PGTG_08009: hypothetical protein [K14015]
PGTG_13143: hypothetical protein [K14016]
PGTG_05935: heat shock protein SSB [K03283]
PGTG_15321: heat shock protein HSS1 [K03283]
PGTG_08169: hypothetical protein [K09503]
PGTG_18357: hypothetical protein [K09518]
PGTG_02586: heat shock protein 83 [K04079]
PGTG_06414: hypothetical protein [K09562]
PGTG_05612: hypothetical protein [K13993]
PGTG_08894: hypothetical protein [K13993]
PGTG_11353: hypothetical protein [K13993]
PGTG_15397: hypothetical protein [K13993]
PGTG_08606: hypothetical protein [K13719; EC 3.1.2.-]
PGTG_04684: hypothetical protein [K14018]
PGTG_16005: hypothetical protein [K14018]
PGTG_09270: UV excision repair protein Rad23 [K10839]
PGTG_19242: UV excision repair protein Rad23 [K10839]
PGTG_09290: hypothetical protein [K04523]
PGTG_09051: hypothetical protein [K11863; EC 3.4.22.-]
PGTG_11097: hypothetical protein [K10597; EC 2.3.2.27]
PGTG_11100: hypothetical protein [K10597; EC 2.3.2.27]
PGTG_13830: translation initiation factor eIF-2 alpha subunit [K03237]
PGTG_02405: hypothetical protein [K07765; EC 3.4.24.85]
PGTG_22185: IRE protein kinase [K08852; EC 2.7.11.1, 3.1.26.-]
PGTG_08463: hypothetical protein [K10661; EC 2.3.2.27]
PGTG_07584: ubiquitin-conjugating enzyme E2 J2 [K04554; EC 2.3.2.23]
PGTG_19501: ubiquitin-conjugating enzyme E2 J2 [K04554; EC 2.3.2.23]
PGTG_01246: ubiquitin-conjugating enzyme E2 G1 [K10575; EC 2.3.2.23]
PGTG_07410: ubiquitin-conjugating enzyme E2 G1 [K10575; EC 2.3.2.23]
PGTG_07579: ubiquitin-conjugating enzyme E2 G2 [K04555; EC 2.3.2.23]
PGTG_02563: hypothetical protein [K10601; EC 2.3.2.27]
PGTG_04276: hypothetical protein [K14026]
PGTG_02279: ubiquitin-conjugating enzyme E2 D/E [K06689; EC 2.3.2.23]
PGTG_10430: RING-box protein 1 [K03868; EC 2.3.2.32]
PGTG_18192: RING-box protein 1 [K03868; EC 2.3.2.32]
PGTG_17202: Cullin 1 [K03347]
PGTG_17023: E3 ubiquitin ligase complex SCF subunit sconC [K03094]
